Pentose phosphate pathway in Sphingopyxis alaskensis RB2256

Genome GCF_000013985.1 (Alphaproteobacteria); 6 of 8 orthologous groups present.

- Zwf, Glucose-6-phosphate dehydrogenase (COG0364; EC 1.1.1.49): SALA_RS00960 (WP_041382917.1, 487 aa)
  D-glucose 6-phosphate + NADP(+) = 6-phospho-D-glucono-1,5-lactone + NADPH + H(+)
- Rpe, Ribulose-5-phosphate 3-epimerase (COG0036; EC 5.1.3.1): SALA_RS15885 (WP_011543393.1, 223 aa)
  D-ribulose 5-phosphate = D-xylulose 5-phosphate
- RpiA, Ribose 5-phosphate isomerase A (COG0120; EC 5.3.1.6): SALA_RS00465 (WP_003044927.1, 228 aa)
  aldehydo-D-ribose 5-phosphate = D-ribulose 5-phosphate
- RpiB, Ribose 5-phosphate isomerase B (COG0698; EC 5.3.1.6): SALA_RS03985 (WP_011541102.1, 150 aa), SALA_RS15435 (WP_011543301.1, 217 aa)
  aldehydo-D-ribose 5-phosphate = D-ribulose 5-phosphate
- TktA, Transketolase (COG0021; EC 2.2.1.1): SALA_RS06675 (WP_011541616.1, 660 aa)
  D-sedoheptulose 7-phosphate + D-glyceraldehyde 3-phosphate = aldehydo-D-ribose 5-phosphate + D-xylulose 5-phosphate
- TalB, Transaldolase (COG0176; EC 2.2.1.2): SALA_RS09190 (WP_011542097.1, 216 aa)
  D-sedoheptulose 7-phosphate + D-glyceraldehyde 3-phosphate = D-erythrose 4-phosphate + beta-D-fructose 6-phosphate
Not found in this genome: Pgl (COG0363), Gnd (COG0362)
